Target: Nxnl2
Organism: Mus musculus (translated from human by orthology)
Evidence: text mining, prediction, high-throughput screens or automatic expansion of pathway diagrams; not curated as such by hand
Identifier: Q9D531
Protein name: Nucleoredoxin-like protein 2

Text-mined or predicted regulation:
1. Transcription factors without a cited paper, each regulates transcription of Nxnl2: Cebpa, Ctcf, E2f1, Ets1, Fos, Foxa1, Gata2, Gata3, Hnf4a, Mitf, Stat1, Tfap2c, Tp53 [PAZAR, DoRothEA confidence D]; E2f6, Ebf1, Gabpa, Pax5, Spi1, Srf [ENCODE-distal]; Egr1 [HOCOMOCO, PAZAR, DoRothEA confidence C]; Esr1 [ARACNe-GTEx, ENCODE-proximal, PAZAR, DoRothEA confidence D]; Mnt [ReMap, DoRothEA confidence D]